# ABC transporters - Mammaliicoccus fleurettii
KEGG pathway sff02010
Organism: Mammaliicoccus fleurettii (Prokaryotes > Bacteria > Bacilli > Mammaliicoccus)
The steps and any description are KEGG's general ones. This genome's genes are matched to them by orthology.
Class: Environmental Information Processing > Membrane transport

Interactions and regulation (reference wiring, genes placed by orthology)
  Key: -> activation, -| inhibition, => induced expression, =| repressed expression, --- binding, -+- dissociation, ..> indirect effect, -/- lost interaction, ... state change.
  Orthophosphate is linked to the complex of FOB90_01710 [pstB] + pstA + pstC + pstS (relation type not given)
  Teichoic acid is linked to the complex of tagH/FOB90_03440 [tagH]/FOB90_11035 [tagH] + FOB90_03435 [tagG]/FOB90_09360 [tagG]/FOB90_10995 [tagG] (relation type not given)
  Hemine is linked to the complex of FOB90_05365 [hrtA] + FOB90_05370 [hrtB] (relation type not given)
  Spermidine/Putrescine is linked to the complex of potA + FOB90_11270 [potB] + FOB90_11275 [potC] + FOB90_11280 [potD] (relation type not given)
  Molybdate is linked to the complex of FOB90_04905 [modC] + modB + modA (relation type not given)
  Bacitracin is linked to the complex of FOB90_09465 [bceA] + FOB90_09470 [bceB] (relation type not given)
  L-Arginine/L-Lysine/L-Histidine is linked to the complex of FOB90_03215 [artQ] + FOB90_03210 [artR] (relation type not given)
  Betaine/Choline/L-Proline is linked to the complex of FOB90_05705 [opuA]/FOB90_09880 [opuA] + FOB90_05695 [opuBD]/FOB90_05700 [opuBD] + FOB90_02790 [opuC]/FOB90_09885 [opuC] (relation type not given)
  D-Methionine is linked to the complex of FOB90_08020 [metN]/FOB90_10285 [metN] + metI/FOB90_10290 [metI] + gmpC group (gmpC, FOB90_03790 [metQ], FOB90_03795 [metQ], FOB90_10295 [metQ], FOB90_10300 [metQ]) (relation type not given)
  Oligopeptide is linked to the complex of FOB90_10645 [oppF] + FOB90_10640 [oppD] + FOB90_10635 [oppC] + FOB90_10630 [oppB] + FOB90_10650 [oppA] (relation type not given)
  Nickel(2+) is linked to the complex of FOB90_08265 [nikE] + FOB90_08260 [nikD] + FOB90_08255 [nikC] + FOB90_08250 [nikB] + nikA (relation type not given)
  Fe(III)dicitrate is linked to the complex of FOB90_04525 [fecB] + FOB90_04520 [fecC] + FOB90_04515 [fecD] (relation type not given)
  Manganese is linked to the complex of FOB90_09335 [mntA] + FOB90_09330 [mntB] + FOB90_09325 [mntC] (relation type not given)
  Zinc cation is linked to the complex of FOB90_01755 [znuC] + FOB90_01750 [znuB] + adcA (relation type not given)
  Biotin is linked to FOB90_04950 [bioY] (relation type not given)
  Biotin is linked to the complex of FOB90_04625 [ecfT]/FOB90_08105 [ecfT]/FOB90_11150 [ecfT] + FOB90_04635 [ecfA1] + FOB90_04950 [bioY] + FOB90_04630 [ecfA2] (relation type not given)

Genes
  modA (FOB90_04915): molybdate ABC transporter substrate-binding protein [K02020]
  modB (FOB90_04910): molybdate ABC transporter permease subunit [K02018]
  FOB90_04905: ATP-binding cassette domain-containing protein [K02017; EC 7.3.2.5]
  FOB90_11280: extracellular solute-binding protein [K11069]
  FOB90_11275: ABC transporter permease subunit [K11070]
  FOB90_11270: ABC transporter permease [K11071]
  potA (FOB90_11265): polyamine ABC transporter ATP-binding protein [K11072; EC 7.6.2.11]
  FOB90_02790: osmoprotectant ABC transporter substrate-binding protein [K05845]
  FOB90_09885: ABC transporter permease subunit [K05845]
  FOB90_05695: ABC transporter permease subunit [K05846]
  FOB90_05700: ABC transporter permease subunit [K05846]
  FOB90_05705: betaine/proline/choline family ABC transporter ATP-binding protein [K05847; EC 7.6.2.9]
  FOB90_09880: ATP-binding cassette domain-containing protein [K05847; EC 7.6.2.9]
  rbsD (FOB90_07380): D-ribose pyranase [K06726; EC 5.4.99.62]
  pstS (FOB90_01725): phosphate ABC transporter substrate-binding protein PstS family protein [K02040]
  pstC (FOB90_01720): phosphate ABC transporter permease subunit PstC [K02037]
  pstA (FOB90_01715): phosphate ABC transporter permease PstA [K02038]
  FOB90_01710: phosphate ABC transporter ATP-binding protein [K02036; EC 7.3.2.1]
  FOB90_03215: ABC transporter permease subunit [K17077]
  FOB90_03210: ATP-binding cassette domain-containing protein [K23060; EC 7.4.2.1]
  FOB90_03790: metal ABC transporter substrate-binding protein [K02073]
  FOB90_03795: methionine ABC transporter substrate-binding protein [K02073]
  gmpC (FOB90_08010): dipeptide ABC transporter glycylmethionine-binding lipoprotein [K02073]
  FOB90_10295: methionine ABC transporter substrate-binding protein [K02073]
  FOB90_10300: methionine ABC transporter substrate-binding protein [K02073]
  metI (FOB90_08015): methionine ABC transporter permease MetI [K02072]
  FOB90_10290: ABC transporter permease subunit [K02072]
  FOB90_08020: ATP-binding cassette domain-containing protein [K02071]
  FOB90_10285: ATP-binding cassette domain-containing protein [K02071]
  FOB90_10650: peptide ABC transporter substrate-binding protein [K15580]
  FOB90_10630: ABC transporter permease subunit [K15581]
  FOB90_10635: ABC transporter permease subunit [K15582]
  FOB90_10640: ATP-binding cassette domain-containing protein [K15583]
  FOB90_10645: ATP-binding cassette domain-containing protein [K10823]
  nikA (FOB90_08245): nickel ABC transporter, nickel/metallophore periplasmic binding protein [K15584]
  FOB90_08250: ABC transporter permease subunit [K15585]
  FOB90_08255: ABC transporter permease subunit [K15586]
  FOB90_08260: ATP-binding cassette domain-containing protein [K15587; EC 7.2.2.11]
  FOB90_08265: ATP-binding cassette domain-containing protein [K10824; EC 7.2.2.11]
  FOB90_04525: ABC transporter substrate-binding protein [K23181]
  FOB90_04515: iron chelate uptake ABC transporter family permease subunit [K23182]
  FOB90_04520: iron chelate uptake ABC transporter family permease subunit [K23183]
  FOB90_09325: metal ABC transporter substrate-binding protein [K19975]
  FOB90_09330: iron chelate uptake ABC transporter family permease subunit [K19976]
  FOB90_09335: ATP-binding cassette domain-containing protein [K19973; EC 7.2.2.5]
  adcA (FOB90_06410): zinc ABC transporter substrate-binding lipoprotein AdcA [K09815]
  FOB90_01750: iron chelate uptake ABC transporter family permease subunit [K09816]
  FOB90_01755: ATP-binding cassette domain-containing protein [K09817; EC 7.2.2.20]
  FOB90_04950: ECF transporter S component [K03523]
  FOB90_04625: energy-coupling factor transporter transmembrane protein EcfT [K16785]
  FOB90_08105: energy-coupling factor transporter transmembrane protein EcfT [K16785]
  FOB90_11150: energy-coupling factor transporter transmembrane protein EcfT [K16785]
  FOB90_04635: energy-coupling factor transporter ATPase [K16786; EC 7.-.-.-]
  FOB90_04630: energy-coupling factor transporter ATPase [K16787; EC 7.-.-.-]
  FOB90_03435: teichoic acid translocation permease [K09692]
  FOB90_09360: teichoic acid ABC transporter permease [K09692]
  FOB90_10995: ABC transporter permease [K09692]
  FOB90_03440: ATP-binding cassette domain-containing protein [K09693; EC 7.5.2.4]
  tagH (FOB90_09355): teichoic acids export ABC transporter ATP-binding subunit TagH [K09693; EC 7.5.2.4]
  FOB90_11035: ATP-binding cassette domain-containing protein [K09693; EC 7.5.2.4]
  FOB90_05370: FtsX-like permease family protein [K09813]
  FOB90_05365: ATP-binding cassette domain-containing protein [K09814; EC 7.6.2.-]
  FOB90_09470: FtsX-like permease family protein [K11632]
  FOB90_09465: ATP-binding cassette domain-containing protein [K11631]
  FOB90_08115: ATP-binding cassette domain-containing protein [K14698; EC 7.-.-.-]
  FOB90_08120: ATP-binding cassette domain-containing protein [K14699; EC 7.-.-.-]
  FOB90_05755: ATP-binding cassette domain-containing protein [K18889]
  FOB90_05750: ATP-binding cassette domain-containing protein [K18890]
  FOB90_09380: ATP-binding cassette domain-containing protein [K18104; EC 7.6.2.2]
  cydC (FOB90_09655): thiol reductant ABC exporter subunit CydC [K16012]
  FOB90_09650: ATP-binding cassette domain-containing protein [K16013]
